MapMan bin: RNA processing > mRNA silencing > miRNA pathway
Species: Brassica oleracea
Database: MapMan bin assignment (PLAZA 5.0)
Identifier: 16.9.2
Parent bin: RNA processing > mRNA silencing
Child terms with annotated genes: RNA processing > mRNA silencing > miRNA pathway > DCL1-HYL1 miRNA biogenesis complex (7); RNA processing > mRNA silencing > miRNA pathway > pri-miRNA-DCL1 association factor (DAWDLE) (1); RNA processing > mRNA silencing > miRNA pathway > pri-miRNA recruitment factor (STV1) (6); RNA processing > mRNA silencing > miRNA pathway > HYL1-interacting scaffold factor (CARP9) (2); RNA processing > mRNA silencing > miRNA pathway > miRNA nuclear export factor (HASTY) (2); RNA processing > mRNA silencing > miRNA pathway > miRNA nuclease (SDN1) (5); RNA processing > mRNA silencing > miRNA pathway > miRNA recruiting factor (AGO1/AGO10) (3); RNA processing > mRNA silencing > miRNA pathway > miRNA uridylation and cytidylation (2)

RNA processing > mRNA silencing > miRNA pathway > DCL1-HYL1 miRNA biogenesis complex (7):
BolC4t23937H, BolC8t48941H, BolC5t29529H, BolC5t28874H, BolC4t27166H, BolC7t44966H, BolC9t53705H

RNA processing > mRNA silencing > miRNA pathway > pri-miRNA-DCL1 association factor (DAWDLE) (1):
BolC3t17407H

RNA processing > mRNA silencing > miRNA pathway > pri-miRNA recruitment factor (STV1) (6):
- BolC3t14765H
- BolC4t22802H
- BolC4t25566H
- BolC6t37280H
- BolC8t50442H
- BolC8t50444H

RNA processing > mRNA silencing > miRNA pathway > HYL1-interacting scaffold factor (CARP9) (2):
- BolC1t04240H
- BolC5t32952H

RNA processing > mRNA silencing > miRNA pathway > miRNA nuclear export factor (HASTY) (2):
BolC1t05723H, BolC7t44588H

RNA processing > mRNA silencing > miRNA pathway > miRNA nuclease (SDN1) (5):
- BolC1t02949H
- BolC1t02953H
- BolC7t42964H
- BolC7t46612H
- BolC8t50143H

RNA processing > mRNA silencing > miRNA pathway > miRNA recruiting factor (AGO1/AGO10) (3):
- BolC5t32269H
- BolC7t43163H
- BolC8t47314H

RNA processing > mRNA silencing > miRNA pathway > miRNA uridylation and cytidylation (2):
- BolC4t28252H
- BolC4t28673H
